Methionine Metabolism in Aliivibrio wodanis
Subsystem of EMBL GEMs Aliivibrio wodanis, a genome-scale metabolic model of Aliivibrio wodanis. It holds 15 reactions and 13 genes.
The model file names no subsystems; reactions are grouped by the subsystem or pathway that their identifiers have in BiGG, VMH, KEGG or MetaCyc, so a group may be only a fragment of its pathway.

- L-Homoserine + Succinyl-CoA -> CoA + O-Succinyl-L-homoserine in the cytosol. Homoserine O-succinyltransferase (EC 2.3.1.46), encoded by AWOD_RS11040 [WP_045102785_1].
- L-Cysteine + O-Succinyl-L-homoserine -> L-Cystathionine + H+ + Succinate in the cytosol. O-succinylhomoserine lyase (L-cysteine) (EC 2.5.1.48), encoded by metB [WP_045101133_1].
- L-Cystathionine + H2O -> L-Homocysteine + Ammonium + Pyruvate in the cytosol. Cystathionine b-lyase (EC 4.4.1.8), encoded by AWOD_RS06065 [WP_045101902_1].
- 5-Methyltetrahydrofolate + L-Homocysteine -> H+ + L-Methionine + 5,6,7,8-Tetrahydrofolate in the cytosol. Methionine synthase (EC 2.1.1.13), encoded by AWOD_RS09550 [WP_045102510_1] or AWOD_RS12065 [WP_045102962_1].
- ATP + H2O + L-Methionine -> S-Adenosyl-L-methionine + Phosphate + Diphosphate in the cytosol. Methionine adenosyltransferase (EC 2.5.1.6), encoded by metK [WP_045102879_1].
- S-Adenosyl-L-methionine + Cytosine <-> S-Adenosyl-L-homocysteine + H+ + 5-Methylcytosine in the cytosol. Cytosine 5 methyltransferase (EC 2.1.1.37), no gene assigned.
- S-Adenosyl-L-homocysteine + H2O -> Adenine + S-Ribosyl-L-homocysteine in the cytosol. S-adenosylhomocysteine nucleosidase (EC 3.2.2.9), encoded by AWOD_RS02400 [WP_045101260_1].
- S-Ribosyl-L-homocysteine -> 4,5-dihydroxy-2,3-pentanedione + L-Homocysteine in the cytosol. S-ribosylhomocysteine cleavage enzyme (EC 4.4.1.21), encoded by AWOD_RS02755 [WP_045101312_1].
- 4,5-dihydroxy-2,3-pentanedione -> (2R,4S)-2-methyl-2,4-dihydroxydihydrofuran-3-one in the cytosol. 4,5-dihydroxy-2,3-pentanedione cyclization (spontaneous), spontaneous (no gene).
- H2O + (2R,4S)-2-methyl-2,4-dihydroxydihydrofuran-3-one -> (2R,4S)-2-methyl-2,3,3,4-tetrahydroxytetrahydrofuran in the cytosol. (2R,4S)-2-methyl-2,3,3,4-tetrahydroxytetrahydrofuran synthesis (spontaneous), spontaneous (no gene).
- 5-Methyltetrahydrofolate + L-Homocysteine -> L-Methionine + 5,6,7,8-Tetrahydrofolate in the cytosol. METS (EC 2.1.1.13), encoded by AWOD_RS09550 [WP_045102510_1] or AWOD_RS12065 [WP_045102962_1].
- Hydrogen peroxide + L-Methionine -> H2O + L-Methionine Sulfoxide in the cytosol. Methionine oxidation (spontaneous), spontaneous (no gene).
- L-Methionine Sulfoxide + Reduced thioredoxin -> H2O + L-Methionine + Oxidized thioredoxin in the cytosol. L-methionine-S-oxide reductase (EC 1.8.4.14), encoded by AWOD_RS13770 [WP_045103383_1] or (AWOD_RS00300 [WP_045100880_1] and AWOD_RS12110 [WP_045103362_1]) or (AWOD_RS04665 [WP_045101658_1] and AWOD_RS12110 [WP_045103362_1]).
- Hydrogen peroxide + L-Methionine -> H2O + L-methionine-R-sulfoxide in the cytosol. Methionine oxidation 2 (spontaneous), spontaneous (no gene).
- L-methionine-R-sulfoxide + Reduced thioredoxin -> H2O + L-Methionine + Oxidized thioredoxin in the cytosol. L-methionine-R-sulfoxide reductase (EC 1.8.4.14), encoded by AWOD_RS13770 [WP_045103383_1] or (AWOD_RS00300 [WP_045100880_1] and msrB [WP_045101663_1]) or (AWOD_RS04665 [WP_045101658_1] and msrB [WP_045101663_1]).